1-deoxy-D-xylulose 5-phosphate biosynthesis in Cryobacterium roopkundense

Class: Metabolic intermediate biosynthesis. Proteins placed by automatic annotation (unreviewed entries).

Sub-pathway: 1-deoxy-D-xylulose 5-phosphate from D-glyceraldehyde 3-phosphate and pyruvate
Step 1 of 1: 1-deoxy-D-xylulose-5-phosphate synthase (EC 2.2.1.7). Genes: dxs (GY21_10770, A0A099J542)
  D-glyceraldehyde 3-phosphate + pyruvate + H(+) = 1-deoxy-D-xylulose 5-phosphate + CO2 [RHEA:12605]
